Urea cycle in Lysobacter arseniciresistens ZS79

Class: Nitrogen metabolism. Proteins placed by automatic annotation (unreviewed entries).

Sub-pathway: L-ornithine and urea from L-arginine
Step 1 of 1: arginase (EC 3.5.3.1). Genes: N799_04505 (A0A0A0EZP9)
  L-arginine + H2O = urea + L-ornithine [RHEA:20569]
